Organism: Salix purpurea
Source: PlantRegMap
Method: promoter scan with the factor's binding motif, no further support

Genes with the motif in their promoter (647):
SapurV1A.0001s0050, SapurV1A.0001s0560, SapurV1A.0001s1670, SapurV1A.0001s1770, SapurV1A.0001s1780, SapurV1A.0001s1850, SapurV1A.0001s2390, SapurV1A.0003s0860, SapurV1A.0005s1000, SapurV1A.0006s0420, SapurV1A.0007s0130, SapurV1A.0007s0300, SapurV1A.0007s0660, SapurV1A.0007s0690, SapurV1A.0007s0710, SapurV1A.0007s1070, SapurV1A.0007s1170, SapurV1A.0008s0400, SapurV1A.0008s0870, SapurV1A.0009s0520, SapurV1A.0009s0570, SapurV1A.0011s0700, SapurV1A.0012s0970, SapurV1A.0013s0060, SapurV1A.0013s0130,
SapurV1A.0013s0410, SapurV1A.0014s0260, SapurV1A.0015s0050, SapurV1A.0015s0550, SapurV1A.0015s0870, SapurV1A.0017s0590, SapurV1A.0017s0780, SapurV1A.0019s0550, SapurV1A.0019s0570, SapurV1A.0019s0830, SapurV1A.0021s0480, SapurV1A.0021s0680, SapurV1A.0023s0410, SapurV1A.0024s0150, SapurV1A.0025s0580, SapurV1A.0025s0910, SapurV1A.0027s0780, SapurV1A.0029s0830, SapurV1A.0031s0390, SapurV1A.0031s0510, SapurV1A.0032s0300, SapurV1A.0032s0680, SapurV1A.0033s0710, SapurV1A.0034s0160, SapurV1A.0034s0380,
SapurV1A.0034s0540, SapurV1A.0034s0590, SapurV1A.0035s0910, SapurV1A.0036s0490, SapurV1A.0036s0740, SapurV1A.0036s1240, SapurV1A.0038s0030, SapurV1A.0038s0780, SapurV1A.0040s0320, SapurV1A.0041s0470, SapurV1A.0043s0650, SapurV1A.0044s0100, SapurV1A.0044s0220, SapurV1A.0044s0390, SapurV1A.0044s0400, SapurV1A.0045s0030, SapurV1A.0045s0540, SapurV1A.0046s0430, SapurV1A.0048s0070, SapurV1A.0050s0250, SapurV1A.0051s0500, SapurV1A.0052s0510, SapurV1A.0052s0720, SapurV1A.0053s0020, SapurV1A.0053s0120,
SapurV1A.0053s0610, SapurV1A.0054s0600, SapurV1A.0056s0060, SapurV1A.0056s0070, SapurV1A.0057s0420, SapurV1A.0057s0580, SapurV1A.0057s0630, SapurV1A.0058s0510, SapurV1A.0059s0340, SapurV1A.0059s0660, SapurV1A.0063s0630, SapurV1A.0064s0250, SapurV1A.0064s0470, SapurV1A.0065s0040, SapurV1A.0065s0060, SapurV1A.0065s0080, SapurV1A.0065s0250, SapurV1A.0066s0310, SapurV1A.0066s0460, SapurV1A.0066s0570, SapurV1A.0066s0590, SapurV1A.0066s0600, SapurV1A.0068s0140, SapurV1A.0068s0240, SapurV1A.0069s0120,
SapurV1A.0070s0220, SapurV1A.0070s0510, SapurV1A.0070s0630, SapurV1A.0071s0040, SapurV1A.0071s0050, SapurV1A.0071s0520, SapurV1A.0072s0150, SapurV1A.0074s0370, SapurV1A.0077s0550, SapurV1A.0078s0150, SapurV1A.0078s0350, SapurV1A.0079s0010, SapurV1A.0081s0160, SapurV1A.0081s0170, SapurV1A.0081s0350, SapurV1A.0081s0370, SapurV1A.0082s0260, SapurV1A.0084s0530, SapurV1A.0085s0040, SapurV1A.0085s0230, SapurV1A.0085s0490, SapurV1A.0086s0150, SapurV1A.0086s0220, SapurV1A.0086s0510, SapurV1A.0088s0670,
SapurV1A.0089s0290, SapurV1A.0092s0170, SapurV1A.0092s0220, SapurV1A.0092s0630, SapurV1A.0093s0030, SapurV1A.0093s0110, SapurV1A.0095s0010, SapurV1A.0095s0190, SapurV1A.0095s0200, SapurV1A.0095s0210, SapurV1A.0098s0160, SapurV1A.0098s0210, SapurV1A.0098s0400, SapurV1A.0100s0130, SapurV1A.0100s0140, SapurV1A.0100s0150, SapurV1A.0100s0270, SapurV1A.0101s0300, SapurV1A.0113s0090, SapurV1A.0114s0150, SapurV1A.0114s0350, SapurV1A.0123s0180, SapurV1A.0124s0220, SapurV1A.0124s0290, SapurV1A.0125s0040,
SapurV1A.0129s0360, SapurV1A.0130s0210, SapurV1A.0130s0270, SapurV1A.0136s0130, SapurV1A.0138s0090, SapurV1A.0139s0120, SapurV1A.0140s0190, SapurV1A.0140s0460, SapurV1A.0141s0300, SapurV1A.0149s0520, SapurV1A.0158s0140, SapurV1A.0159s0210, SapurV1A.0160s0260, SapurV1A.0161s0250, SapurV1A.0166s0370, SapurV1A.0167s0060, SapurV1A.0168s0310, SapurV1A.0171s0350, SapurV1A.0174s0210, SapurV1A.0176s0260, SapurV1A.0177s0390, SapurV1A.0178s0080, SapurV1A.0184s0040, SapurV1A.0184s0290, SapurV1A.0189s0100,
SapurV1A.0190s0210, SapurV1A.0191s0130, SapurV1A.0196s0070, SapurV1A.0199s0020, SapurV1A.0199s0030, SapurV1A.0199s0220, SapurV1A.0200s0320, SapurV1A.0201s0270, SapurV1A.0202s0450, SapurV1A.0209s0310, SapurV1A.0212s0200, SapurV1A.0214s0110, SapurV1A.0214s0240, SapurV1A.0214s0330, SapurV1A.0214s0370, SapurV1A.0215s0230, SapurV1A.0216s0060, SapurV1A.0216s0210, SapurV1A.0219s0160, SapurV1A.0220s0370, SapurV1A.0226s0360, SapurV1A.0227s0040, SapurV1A.0229s0100, SapurV1A.0231s0140, SapurV1A.0237s0140,
SapurV1A.0238s0090, SapurV1A.0243s0040, SapurV1A.0243s0400, SapurV1A.0247s0080, SapurV1A.0247s0160, SapurV1A.0251s0210, SapurV1A.0252s0090, SapurV1A.0252s0410, SapurV1A.0254s0030, SapurV1A.0257s0040, SapurV1A.0261s0120, SapurV1A.0262s0270, SapurV1A.0263s0030, SapurV1A.0263s0040, SapurV1A.0266s0360, SapurV1A.0267s0050, SapurV1A.0268s0360, SapurV1A.0271s0010, SapurV1A.0271s0140, SapurV1A.0276s0270, SapurV1A.0277s0280, SapurV1A.0280s0030, SapurV1A.0281s0020, SapurV1A.0282s0280, SapurV1A.0283s0170,
SapurV1A.0283s0180, SapurV1A.0284s0040, SapurV1A.0285s0290, SapurV1A.0295s0020, SapurV1A.0298s0050, SapurV1A.0299s0070, SapurV1A.0306s0020, SapurV1A.0307s0080, SapurV1A.0308s0210, SapurV1A.0308s0240, SapurV1A.0309s0240, SapurV1A.0312s0190, SapurV1A.0312s0260, SapurV1A.0314s0250, SapurV1A.0314s0270, SapurV1A.0315s0030, SapurV1A.0315s0110, SapurV1A.0315s0160, SapurV1A.0316s0300, SapurV1A.0316s0310, SapurV1A.0321s0010, SapurV1A.0321s0050, SapurV1A.0330s0190, SapurV1A.0330s0200, SapurV1A.0330s0230,
SapurV1A.0330s0240, SapurV1A.0330s0270, SapurV1A.0332s0200, SapurV1A.0333s0170, SapurV1A.0339s0070, SapurV1A.0345s0100, SapurV1A.0346s0070, SapurV1A.0348s0220, SapurV1A.0353s0040, SapurV1A.0353s0060, SapurV1A.0354s0110, SapurV1A.0356s0140, SapurV1A.0357s0010, SapurV1A.0359s0330, SapurV1A.0359s0360, SapurV1A.0361s0060, SapurV1A.0362s0010, SapurV1A.0373s0070, SapurV1A.0374s0240, SapurV1A.0375s0230, SapurV1A.0378s0110, SapurV1A.0383s0120, SapurV1A.0383s0130, SapurV1A.0387s0190, SapurV1A.0390s0210,
SapurV1A.0390s0270, SapurV1A.0391s0090, SapurV1A.0391s0280, SapurV1A.0393s0230, SapurV1A.0396s0040, SapurV1A.0397s0130, SapurV1A.0399s0030, SapurV1A.0400s0270, SapurV1A.0403s0060, SapurV1A.0404s0290, SapurV1A.0405s0170, SapurV1A.0411s0300, SapurV1A.0417s0080, SapurV1A.0417s0190, SapurV1A.0418s0350, SapurV1A.0420s0050, SapurV1A.0420s0120, SapurV1A.0423s0230, SapurV1A.0425s0270, SapurV1A.0429s0250, SapurV1A.0433s0110, SapurV1A.0433s0250, SapurV1A.0434s0010, SapurV1A.0434s0030, SapurV1A.0442s0060,
SapurV1A.0445s0200, SapurV1A.0445s0210, SapurV1A.0453s0110, SapurV1A.0457s0120, SapurV1A.0459s0230, SapurV1A.0460s0190, SapurV1A.0464s0250, SapurV1A.0465s0240, SapurV1A.0468s0240, SapurV1A.0470s0020, SapurV1A.0472s0090, SapurV1A.0472s0210, SapurV1A.0472s0220, SapurV1A.0477s0170, SapurV1A.0478s0050, SapurV1A.0478s0210, SapurV1A.0483s0010, SapurV1A.0483s0020, SapurV1A.0485s0030, SapurV1A.0489s0030, SapurV1A.0493s0280, SapurV1A.0494s0140, SapurV1A.0500s0080, SapurV1A.0501s0140, SapurV1A.0504s0090,
SapurV1A.0506s0070, SapurV1A.0511s0150, SapurV1A.0511s0180, SapurV1A.0512s0050, SapurV1A.0517s0080, SapurV1A.0517s0150, SapurV1A.0524s0200, SapurV1A.0527s0250, SapurV1A.0532s0030, SapurV1A.0534s0040, SapurV1A.0538s0090, SapurV1A.0541s0040, SapurV1A.0542s0190, SapurV1A.0543s0160, SapurV1A.0545s0080, SapurV1A.0553s0030, SapurV1A.0554s0030, SapurV1A.0555s0170, SapurV1A.0557s0030, SapurV1A.0559s0300, SapurV1A.0561s0130, SapurV1A.0563s0050, SapurV1A.0566s0210, SapurV1A.0569s0140, SapurV1A.0575s0030,
SapurV1A.0579s0150, SapurV1A.0582s0100, SapurV1A.0583s0070, SapurV1A.0585s0040, SapurV1A.0588s0110, SapurV1A.0588s0140, SapurV1A.0591s0100, SapurV1A.0593s0100, SapurV1A.0593s0160, SapurV1A.0593s0210, SapurV1A.0594s0040, SapurV1A.0597s0150, SapurV1A.0603s0020, SapurV1A.0609s0110, SapurV1A.0609s0150, SapurV1A.0609s0170, SapurV1A.0610s0120, SapurV1A.0611s0120, SapurV1A.0612s0110, SapurV1A.0618s0060, SapurV1A.0618s0080, SapurV1A.0618s0090, SapurV1A.0626s0220, SapurV1A.0629s0020, SapurV1A.0631s0090,
SapurV1A.0636s0060, SapurV1A.0637s0020, SapurV1A.0637s0190, SapurV1A.0637s0200, SapurV1A.0641s0100, SapurV1A.0645s0030, SapurV1A.0649s0030, SapurV1A.0649s0040, SapurV1A.0655s0060, SapurV1A.0657s0090, SapurV1A.0667s0020, SapurV1A.0667s0200, SapurV1A.0668s0120, SapurV1A.0677s0030, SapurV1A.0677s0050, SapurV1A.0678s0110, SapurV1A.0686s0020, SapurV1A.0686s0110, SapurV1A.0689s0090, SapurV1A.0694s0010, SapurV1A.0697s0080, SapurV1A.0699s0080, SapurV1A.0701s0140, SapurV1A.0707s0140, SapurV1A.0709s0140,
SapurV1A.0720s0190, SapurV1A.0722s0110, SapurV1A.0726s0100, SapurV1A.0729s0210, SapurV1A.0730s0060, SapurV1A.0730s0130, SapurV1A.0731s0060, SapurV1A.0742s0110, SapurV1A.0750s0120, SapurV1A.0764s0030, SapurV1A.0770s0090, SapurV1A.0771s0060, SapurV1A.0772s0070, SapurV1A.0774s0070, SapurV1A.0777s0110, SapurV1A.0781s0030, SapurV1A.0788s0210, SapurV1A.0791s0090, SapurV1A.0797s0120, SapurV1A.0798s0010, SapurV1A.0802s0220, SapurV1A.0804s0020, SapurV1A.0804s0060, SapurV1A.0808s0130, SapurV1A.0810s0090,
SapurV1A.0816s0100, SapurV1A.0818s0080, SapurV1A.0821s0040, SapurV1A.0833s0060, SapurV1A.0834s0190, SapurV1A.0835s0160, SapurV1A.0838s0030, SapurV1A.0839s0120, SapurV1A.0842s0170, SapurV1A.0858s0080, SapurV1A.0858s0130, SapurV1A.0860s0180, SapurV1A.0861s0040, SapurV1A.0862s0250, SapurV1A.0864s0090, SapurV1A.0871s0040, SapurV1A.0878s0030, SapurV1A.0878s0140, SapurV1A.0878s0200, SapurV1A.0879s0090, SapurV1A.0881s0010, SapurV1A.0896s0120, SapurV1A.0897s0020, SapurV1A.0902s0080, SapurV1A.0909s0040,
SapurV1A.0923s0060, SapurV1A.0928s0150, SapurV1A.0929s0020, SapurV1A.0937s0060, SapurV1A.0939s0050, SapurV1A.0943s0050, SapurV1A.0943s0080, SapurV1A.0945s0080, SapurV1A.0947s0080, SapurV1A.0947s0100, SapurV1A.0952s0080, SapurV1A.0961s0060, SapurV1A.0971s0100, SapurV1A.0974s0050, SapurV1A.0975s0070, SapurV1A.0976s0160, SapurV1A.0989s0040, SapurV1A.0997s0060, SapurV1A.1003s0030, SapurV1A.1003s0080, SapurV1A.1009s0030, SapurV1A.1013s0010, SapurV1A.1018s0130, SapurV1A.1032s0040, SapurV1A.1041s0030,
SapurV1A.1048s0050, SapurV1A.1050s0020, SapurV1A.1050s0050, SapurV1A.1054s0010, SapurV1A.1067s0030, SapurV1A.1078s0040, SapurV1A.1079s0070, SapurV1A.1082s0020, SapurV1A.1082s0070, SapurV1A.1083s0170, SapurV1A.1085s0020, SapurV1A.1089s0030, SapurV1A.1099s0090, SapurV1A.1110s0060, SapurV1A.1122s0020, SapurV1A.1128s0060, SapurV1A.1128s0070, SapurV1A.1135s0040, SapurV1A.1135s0060, SapurV1A.1135s0070, SapurV1A.1135s0080, SapurV1A.1157s0020, SapurV1A.1159s0040, SapurV1A.1162s0010, SapurV1A.1162s0020,
SapurV1A.1165s0010, SapurV1A.1165s0050, SapurV1A.1165s0070, SapurV1A.1176s0060, SapurV1A.1176s0140, SapurV1A.1179s0020, SapurV1A.1182s0100, SapurV1A.1186s0050, SapurV1A.1186s0080, SapurV1A.1193s0020, SapurV1A.1195s0110, SapurV1A.1208s0020, SapurV1A.1209s0020, SapurV1A.1214s0010, SapurV1A.1230s0010, SapurV1A.1230s0030, SapurV1A.1232s0090, SapurV1A.1249s0090, SapurV1A.1257s0030, SapurV1A.1267s0040, SapurV1A.1271s0060, SapurV1A.1286s0050, SapurV1A.1287s0030, SapurV1A.1292s0040, SapurV1A.1301s0020,
SapurV1A.1309s0050, SapurV1A.1319s0020, SapurV1A.1325s0020, SapurV1A.1327s0070, SapurV1A.1351s0050, SapurV1A.1353s0030, SapurV1A.1355s0040, SapurV1A.1355s0130, SapurV1A.1380s0010, SapurV1A.1383s0040, SapurV1A.1383s0080, SapurV1A.1384s0010, SapurV1A.1387s0020, SapurV1A.1388s0050, SapurV1A.1391s0050, SapurV1A.1408s0050, SapurV1A.1408s0100, SapurV1A.1412s0100, SapurV1A.1412s0110, SapurV1A.1418s0070, SapurV1A.1423s0020, SapurV1A.1426s0040, SapurV1A.1427s0030, SapurV1A.1440s0080, SapurV1A.1443s0050,
SapurV1A.1447s0030, SapurV1A.1447s0050, SapurV1A.1457s0020, SapurV1A.1459s0010, SapurV1A.1461s0070, SapurV1A.1506s0040, SapurV1A.1531s0050, SapurV1A.1532s0010, SapurV1A.1532s0050, SapurV1A.1538s0010, SapurV1A.1548s0010, SapurV1A.1568s0080, SapurV1A.1568s0090, SapurV1A.1578s0030, SapurV1A.1605s0010, SapurV1A.1613s0020, SapurV1A.1655s0010, SapurV1A.1685s0050, SapurV1A.1701s0020, SapurV1A.1711s0030, SapurV1A.1730s0030, SapurV1A.1740s0010, SapurV1A.1773s0030, SapurV1A.1773s0040, SapurV1A.1776s0030,
SapurV1A.1795s0050, SapurV1A.1809s0010, SapurV1A.1859s0010, SapurV1A.1859s0020, SapurV1A.1875s0020, SapurV1A.1882s0010, SapurV1A.1910s0030, SapurV1A.1923s0020, SapurV1A.1948s0020, SapurV1A.1991s0010, SapurV1A.1991s0030, SapurV1A.2071s0010, SapurV1A.2123s0020, SapurV1A.2173s0020, SapurV1A.2182s0010, SapurV1A.2234s0030, SapurV1A.2240s0040, SapurV1A.2247s0030, SapurV1A.2247s0040, SapurV1A.2284s0010, SapurV1A.2303s0010, SapurV1A.2332s0030, SapurV1A.2362s0010, SapurV1A.2368s0060, SapurV1A.2399s0010,
SapurV1A.2399s0020, SapurV1A.2423s0010, SapurV1A.2443s0010, SapurV1A.2495s0020, SapurV1A.2495s0030, SapurV1A.2549s0030, SapurV1A.2550s0010, SapurV1A.2609s0010, SapurV1A.2738s0010, SapurV1A.2833s0030, SapurV1A.2868s0010, SapurV1A.2947s0030, SapurV1A.2952s0030, SapurV1A.2985s0010, SapurV1A.3068s0020, SapurV1A.3069s0020, SapurV1A.3127s0020, SapurV1A.3202s0010, SapurV1A.3209s0020, SapurV1A.3211s0010, SapurV1A.3218s0010, SapurV1A.3228s0020, SapurV1A.3329s0010, SapurV1A.3480s0020, SapurV1A.3948s0010,
SapurV1A.4093s0020, SapurV1A.4143s0010, SapurV1A.4157s0010, SapurV1A.4225s0010, SapurV1A.4234s0010, SapurV1A.4381s0020, SapurV1A.4461s0010, SapurV1A.4606s0010, SapurV1A.4741s0010, SapurV1A.4902s0010, SapurV1A.4934s0010, SapurV1A.5107s0020, SapurV1A.5191s0010, SapurV1A.5204s0010, SapurV1A.5347s0010, SapurV1A.6335s0010, SapurV1A.6502s0010, SapurV1A.8224s0010, SapurV1A.8642s0010, SapurV1A.8654s0010, SapurV1A.9120s0010, SapurV1A.9202s0010

Regulon: SapurV1A.0297s0040 targets
